Pyrimidine synthesis in Risungbinella massiliensis GD1
Subsystem of AGORA2 Risungbinella massiliensis GD1, a genome-scale metabolic model of Risungbinella massiliensis GD1, version 2.01. It holds 23 reactions and 16 genes.

- 2 ATP + L-glutamine + H2O + Bicarbonate -> 2 ADP + Carbamoyl phosphate + L-glutamate + 2 H+ + phosphate in the cytosol. Carbamoyl-Phosphate Synthase (Glutamine-Hydrolysing) (EC 6.3.5.5), encoded by VJ09_RS15450 and VJ09_RS15455.
- L-aspartate + Carbamoyl phosphate -> N-Carbamoyl-L-aspartate + H+ + phosphate in the cytosol. aspartate carbamoyltransferase (EC 2.1.3.2), encoded by VJ09_RS15440.
- (S)-dihydroorotate + H2O <-> N-Carbamoyl-L-aspartate + H+ in the cytosol. Dihydroorotase (EC 3.5.2.3), encoded by VJ09_RS15445.
- ATP + L-glutamine + H2O + UTP -> ADP + CTP + L-glutamate + 2 H+ + phosphate in the cytosol. CTP Synthase (Glutamine) (EC 6.3.4.2), encoded by VJ09_RS10305.
- (S)-dihydroorotate + Ubiquinone-8 -> Orotate + Ubiquinol-8 in the cytosol. dihydoorotic acid dehydrogenase (quinone8) (EC 1.3.5.2), encoded by VJ09_RS09660.
- Orotate + 5-Phospho-alpha-D-ribose 1-diphosphate -> Orotidine 5-phosphate + Diphosphate in the cytosol. Orotidine-5-phosphate pyrophosphate phosphoribosyltransferase (EC 2.4.2.10), encoded by VJ09_RS15465.
- H+ + Orotidine 5-phosphate -> CO2 + UMP in the cytosol. Orotidine-5-Phosphate Decarboxylase (EC 4.1.1.23), encoded by VJ09_RS15460.
- (S)-dihydroorotate + Menaquinone 8 -> Menaquinol 8 + Orotate in the cytosol. dihydroorotic acid (menaquinone-8) (EC 1.3.5.2), encoded by VJ09_RS09660.
- ATP + Uridine -> ADP + H+ + UMP in the cytosol. Uridine Kinase (ATP:Uridine) (EC 2.7.1.213, 2.7.1.48), encoded by VJ09_RS12625 or VJ09_RS06680.
- Cytidine + dCTP -> CMP + dCDP + H+ in the cytosol. cytidine kinase (dCTP:Cytidine) (EC 2.7.1.48), encoded by VJ09_RS12625.
- Cytidine + dUTP -> CMP + dUDP + H+ in the cytosol. cytidine kinase (dUTP:Cytidine) (EC 2.7.1.48), encoded by VJ09_RS12625.
- Cytidine + dATP -> CMP + dADP + H+ in the cytosol. cytidine kinase (dATP:Cytidine) (EC 2.7.1.48), encoded by VJ09_RS12625.
- Cytidine + dGTP -> CMP + dGDP + H+ in the cytosol. cytidine kinase (dGTP:Cytidine) (EC 2.7.1.48), encoded by VJ09_RS12625.
- Cytidine + dTTP -> CMP + dTDP + H+ in the cytosol. cytidine kinase (dTTP:Cytidine) (EC 2.7.1.48), encoded by VJ09_RS12625.
- GTP + Uridine -> GDP + H+ + UMP in the cytosol. uridine kinase (GTP:Uridine) (EC 2.7.1.48), encoded by VJ09_RS12625 or VJ09_RS06680.
- ITP(3-) + Uridine -> H+ + IDP(3-) + UMP in the cytosol. uridine kinase (ITP:Uridine) (EC 2.7.1.48), encoded by VJ09_RS12625 or VJ09_RS06680.
- Uridine + UTP -> H+ + UDP + UMP in the cytosol. uridine kinase (UTP:Uridine) (EC 2.7.1.48), encoded by VJ09_RS12625.
- dCTP + Uridine -> dCDP + H+ + UMP in the cytosol. uridine kinase (dCTP:Uridine) (EC 2.7.1.48), encoded by VJ09_RS12625.
- dUTP + Uridine -> dUDP + H+ + UMP in the cytosol. uridine kinase (dUTP:Uridine) (EC 2.7.1.48), encoded by VJ09_RS12625.
- dATP + Uridine -> dADP + H+ + UMP in the cytosol. uridine kinase (dATP:Uridine) (EC 2.7.1.48), encoded by VJ09_RS12625.
- dGTP + Uridine -> dGDP + H+ + UMP in the cytosol. uridine kinase (dGTP:Uridine) (EC 2.7.1.48), encoded by VJ09_RS12625.
- dTTP + Uridine -> dTDP + H+ + UMP in the cytosol. uridine kinase (dTTP:Uridine) (EC 2.7.1.48), encoded by VJ09_RS12625.
- alpha-D-Ribose 5-phosphate + uracil <-> H2O + Pseudouridine 5-phosphate in the cytosol. yUMP synthetase (EC 4.2.1.70), encoded by (VJ09_RS11705 and VJ09_RS16540) or (VJ09_RS03590 and VJ09_RS13420 and (VJ09_RS15385 or VJ09_RS12450)).